CMP-3-deoxy-D-manno-octulosonate biosynthesis in Teichococcus coralli

Class: Nucleotide-sugar biosynthesis. Proteins placed by automatic annotation (unreviewed entries).

Sub-pathway: CMP-3-deoxy-D-manno-octulosonate from 3-deoxy-D-manno-octulosonate and CTP
Step 1 of 1: 3-deoxy-manno-octulosonate cytidylyltransferase (EC 2.7.7.38). Genes: kdsB (E0493_16260, A0A845BDB5)
  3-deoxy-alpha-D-manno-oct-2-ulosonate + CTP = CMP-3-deoxy-beta-D-manno-octulosonate + diphosphate [RHEA:23448]
